Pectin degradation in Odoribacter laneus YIT 12061

Class: Glycan metabolism. Proteins placed by automatic annotation (unreviewed entries).

Sub-pathway: 2-dehydro-3-deoxy-D-gluconate from pectin
Step 4 of 5: 5-dehydro-4-deoxy-D-glucuronate isomerase (EC 5.3.1.17). Genes: kduI (HMPREF9449_01608, H1DH72)
  5-dehydro-4-deoxy-D-glucuronate = 3-deoxy-D-glycero-2,5-hexodiulosonate [RHEA:23896]
